MapMan bin: Protein homeostasis > proteolysis > threonine-type peptidase activities
Species: Musa acuminata
Database: MapMan bin assignment (PLAZA 5.0)
Identifier: 19.4.4
Parent bin: Protein homeostasis > proteolysis
Child terms with annotated genes: Protein homeostasis > proteolysis > threonine-type peptidase activities > T3-class gamma-glutamyl transpeptidase (GGT) (3)

Protein homeostasis > proteolysis > threonine-type peptidase activities > T3-class gamma-glutamyl transpeptidase (GGT) (3):
Ma06_g24330, Ma05_g19480, Ma06_g16830
